L-lysine degradation via saccharopine pathway in Daphnia sinensis

Class: Amino-acid degradation. Proteins placed by automatic annotation (unreviewed entries).

Sub-pathway: glutaryl-CoA from L-lysine
Step 1 of 6: saccharopine dehydrogenase (NAD(+), L-glutamate-forming) (EC 1.5.1.9); saccharopine dehydrogenase (NADP(+), L-lysine-forming) (EC 1.5.1.8). Genes: EOG090X0141 (A0A4Y7NAZ0)
  L-saccharopine + NAD(+) + H2O = (S)-2-amino-6-oxohexanoate + L-glutamate + NADH + H(+) [RHEA:24520]
  L-saccharopine + NADP(+) + H2O = L-lysine + 2-oxoglutarate + NADPH + H(+) [RHEA:19373]
